Carbohydrates and related molecules in Paracoccus seriniphilus DSM 14827
Subsystem of EMBL GEMs Paracoccus seriniphilus DSM 14827, a genome-scale metabolic model of Paracoccus seriniphilus DSM 14827. It holds 12 reactions and 8 genes.
The model file names no subsystems; reactions are grouped by the subsystem or pathway that their identifiers have in BiGG, VMH, KEGG or MetaCyc, so a group may be only a fragment of its pathway.

1. Aldehyde dehydrogenase  propanal  NAD
   H2O + Nicotinamide adenine dinucleotide + Propanal → 2 H+ + Nicotinamide adenine dinucleotide - reduced + Propionate (n-C3:0)  (cytosol)
   Genes: WP_089345182.1

2. Aldehyde dehydrogenase  aminoacetaldehyde  NAD
   H2O + Nicotinamide adenine dinucleotide + Aminoacetaldehyde → Glycine + H+ + Nicotinamide adenine dinucleotide - reduced  (cytosol)
   Genes: WP_089345182.1

3. Aldehyde dehydrogenase  hexanal  NAD, EC 1.2.1.3, 1.2.1.36, 1.2.1.48
   H2O + Nicotinamide adenine dinucleotide + Hexanal → 2 H+ + Hexanoate (n-C6:0) + Nicotinamide adenine dinucleotide - reduced  (cytosol)
   Genes: WP_089345182.1

4. FORAMD, EC 3.5.1.49
   H2O + Formamide → Formate + Ammonium  (cytosol)
   Genes: WP_089342468.1 or WP_089344317.1

5. Galactarate dehydratase, EC 4.2.1.42
   D Galactarate → H2O + 5 Dehydro 4 deoxy D glucarate  (cytosol)
   Genes: WP_089345973.1

6. 5 dehydro 4 deoxyglucarate aldolase, EC 4.1.2.20
   5 Dehydro 4 deoxy D glucarate → Pyruvate + 2 Hydroxy 3 oxopropanoate  (cytosol)

7. 2 hydroxy 3 oxopropionate reductase  NAD, EC 1.1.1, 1.1.1.60
   (R)-Glycerate + Nicotinamide adenine dinucleotide ⇌ H+ + Nicotinamide adenine dinucleotide - reduced + 2 Hydroxy 3 oxopropanoate  (cytosol)
   Genes: WP_089342941.1

8. Inositol catabolic reactions  lumped
   ATP + 2-Inosose → ADP + Dihydroxyacetone phosphate + 2 H+ + Malonate semialdehyde  (cytosol)

9. Methyl cis aconitase
   2-Methylcitrate ⇌ Methylisocitrate  (cytosol)

10. Maltodextrin glucosidase  dextrin
   2 H2O + Dextrin → 2 D-Glucose  (cytosol)
   Genes: WP_089342410.1

11. B phosphoglucomutase, EC 5.4.2.6
   Beta D glucose 6 phosphate ⇌ Beta D Glucose 1 phosphate  (cytosol)
   Genes: WP_089345975.1

12. Tartrate decarboxylase, EC 4.1.1.73
   H+ + L-tartrate → CO2 + (R)-Glycerate  (cytosol)
   Genes: WP_089344154.1

Genes: WP_089345182.1, WP_089342468.1, WP_089344317.1, WP_089345973.1, WP_089342941.1, WP_089342410.1, WP_089345975.1, WP_089344154.1